LPS core biosynthesis in Clavibacter michiganensis subsp. michiganensis NCPPB 382

Class: Bacterial outer membrane biogenesis. Proteins placed by automatic annotation (unreviewed entries).

Member: D-glycero-beta-D-manno-heptose 1-phosphate adenylyltransferase (EC 2.7.7.70). Genes: CMM_2702 (A5CUJ9)
  D-glycero-beta-D-manno-heptose 1-phosphate + ATP + H(+) = ADP-D-glycero-beta-D-manno-heptose + diphosphate [RHEA:27465]
